A KEGG organism pathway
Organism: Xanthomonas campestris pv. campestris ATCC 33913 (Prokaryotes > Bacteria > other Gammaproteobacteria > Xanthomonas)
The steps and any description are KEGG's general ones. This genome's genes are matched to them by orthology.

Reaction sequence 1
(1) Phosphatidylethanolamine => Phosphatidyl-N-methylethanolamine. S-Adenosyl-L-methionine + Phosphatidylethanolamine <=> S-Adenosyl-L-homocysteine + Phosphatidyl-N-methylethanolamine (R02056, EC 2.1.1.17). Catalysed by phosphatidylethanolamine/phosphatidyl-N-methylethanolamine N-methyltransferase: XCC0035.
(2) Phosphatidyl-N-methylethanolamine => Phosphatidyl-N-dimethylethanolamine. S-Adenosyl-L-methionine + Phosphatidyl-N-methylethanolamine <=> S-Adenosyl-L-homocysteine + Phosphatidyl-N-dimethylethanolamine (R03424, EC 2.1.1.71). Catalysed by phosphatidylethanolamine/phosphatidyl-N-methylethanolamine N-methyltransferase: XCC0035.
(3) Phosphatidyl-N-dimethylethanolamine => Phosphatidylcholine. S-Adenosyl-L-methionine + Phosphatidyl-N-dimethylethanolamine <=> S-Adenosyl-L-homocysteine + Phosphatidylcholine (R01320, EC 2.1.1.71). Catalysed by phosphatidylethanolamine/phosphatidyl-N-methylethanolamine N-methyltransferase: XCC0035.

Reaction sequence 2
(1) Phosphatidate => CDP-diacylglycerol. CTP + Phosphatidate <=> Diphosphate + CDP-diacylglycerol (R01799, EC 2.7.7.41). Catalysed by phosphatidate cytidylyltransferase: cdsA (XCC0506), cdsA (XCC1368).
(2) CDP-diacylglycerol => Phosphatidylserine. CDP-diacylglycerol + L-Serine <=> CMP + Phosphatidylserine (R01800, EC 2.7.8.8). Catalysed by CDP-diacylglycerol---serine O-phosphatidyltransferase: pssA (XCC0641), pssA (XCC2161).
(3) Phosphatidylserine => Phosphatidylethanolamine. Phosphatidylserine <=> Phosphatidylethanolamine + CO2 (R02055, EC 4.1.1.65). Catalysed by phosphatidylserine decarboxylase: dpsD (XCC2555).

Further reactions
  1,2-Diacyl-sn-glycerol => Phosphatidate. ATP + 1,2-Diacyl-sn-glycerol <=> ADP + Phosphatidate (R02240, EC 2.7.1.107). Catalysed by diacylglycerol kinase (ATP): dgkA (XCC0782).
  Phosphatidylcholine => Choline phosphate + 1,2-Diacyl-sn-glycerol. Phosphatidylcholine + H2O <=> 1,2-Diacyl-sn-glycerol + Choline phosphate (R01312, EC 3.1.4.3). Catalysed by phospholipase C: XCC0947, plcN (XCC3037).
  Phosphatidylcholine => 1-Acyl-sn-glycero-3-phosphocholine. Phosphatidylcholine + H2O <=> 1-Acyl-sn-glycero-3-phosphocholine + Fatty acid (R01315, EC 3.1.1.4). Catalysed by phospholipase A1/A2: XCC1420.
  Phosphatidylcholine => 2-Acyl-sn-glycero-3-phosphocholine. Phosphatidylcholine + H2O <=> 2-Acyl-sn-glycero-3-phosphocholine + Fatty acid (R01316, EC 3.1.1.32). Catalysed by phospholipase A1/A2: XCC1420.
  sn-Glycero-3-phosphocholine => sn-Glycerol 3-phosphate + Choline. sn-Glycero-3-phosphocholine + H2O <=> Choline + sn-Glycerol 3-phosphate (R01030, EC 3.1.4.46). Catalysed by glycerophosphoryl diester phosphodiesterase: glpQ (XCC1042), glpQ (XCC4234).
  sn-Glycerol 3-phosphate <=> Glycerone phosphate. sn-Glycerol 3-phosphate + NAD+ <=> Glycerone phosphate + NADH + H+ (R00842, EC 1.1.1.94). Catalysed by glycerol-3-phosphate dehydrogenase (NAD(P)+): gpdA (XCC0204).
  1-Acyl-sn-glycerol 3-phosphate => Phosphatidate. Phosphatidate + CoA <=> 1-Acyl-sn-glycerol 3-phosphate + Acyl-CoA (R02241, EC 2.3.1.51). Catalysed by 1-acyl-sn-glycerol-3-phosphate acyltransferase: plsC (XCC4010).
  sn-Glycerol 3-phosphate <=> Glycerone phosphate. sn-Glycerol 3-phosphate + NADP+ <=> Glycerone phosphate + NADPH + H+ (R00844, EC 1.1.1.94). Catalysed by glycerol-3-phosphate dehydrogenase (NAD(P)+): gpdA.
  sn-Glycerol 3-phosphate <=> Glycerone phosphate. sn-Glycerol 3-phosphate + FAD <=> Glycerone phosphate + FADH2 (R00848, EC 1.1.5.3). Catalysed by glycerol-3-phosphate dehydrogenase: glpD (XCC0360).
  sn-Glycerol 3-phosphate => 1-Acyl-sn-glycerol 3-phosphate. sn-Glycerol 3-phosphate + Acyl-CoA <=> 1-Acyl-sn-glycerol 3-phosphate + CoA (R00851, EC 2.3.1.15). Catalysed by glycerol-3-phosphate O-acyltransferase: plsB (XCC4128).
  Phosphatidylserine => 2-Acyl-sn-glycero-3-phosphoserine. Phosphatidylserine + H2O <=> 2-Acyl-sn-glycero-3-phosphoserine + Fatty acid (R04034, EC 3.1.1.32). Catalysed by phospholipase A1/A2: XCC1420.
  Phosphatidylethanolamine => Ethanolamine phosphate + 1,2-Diacyl-sn-glycerol. Phosphatidylethanolamine + H2O <=> 1,2-Diacyl-sn-glycerol + Ethanolamine phosphate (R02052, EC 3.1.4.3). Catalysed by phospholipase C: XCC0947, plcN.
  Ethanolamine <=> Acetaldehyde. Ethanolamine <=> Acetaldehyde + Ammonia (R00749, EC 4.3.1.7). Catalysed by ethanolamine ammonia-lyase large subunit: eutA (XCC2260); ethanolamine ammonia-lyase small subunit: eutC (XCC2261).
  Phosphatidylethanolamine => 1-Acyl-sn-glycero-3-phosphoethanolamine. Phosphatidylethanolamine + H2O <=> 1-Acyl-sn-glycero-3-phosphoethanolamine + Fatty acid (R02053, EC 3.1.1.4). Catalysed by phospholipase A1/A2: XCC1420.
  sn-Glycero-3-phosphoethanolamine => Ethanolamine + sn-Glycerol 3-phosphate. sn-Glycero-3-phosphoethanolamine + H2O <=> Ethanolamine + sn-Glycerol 3-phosphate (R01470, EC 3.1.4.46). Catalysed by glycerophosphoryl diester phosphodiesterase: glpQ.
  Phosphatidylethanolamine => 2-Acyl-sn-glycero-3-phosphoethanolamine. Phosphatidylethanolamine + H2O <=> 2-Acyl-sn-glycero-3-phosphoethanolamine + Fatty acid (R02054, EC 3.1.1.32). Catalysed by phospholipase A1/A2: XCC1420.
  CDP-diacylglycerol => Phosphatidate. CDP-diacylglycerol + H2O <=> CMP + Phosphatidate (R01797, EC 3.6.1.26). Catalysed by CDP-diacylglycerol pyrophosphatase: cdh (XCC1694).
  CDP-diacylglycerol => Phosphatidylglycerophosphate. CDP-diacylglycerol + sn-Glycerol 3-phosphate <=> CMP + Phosphatidylglycerophosphate (R01801, EC 2.7.8.5). Catalysed by CDP-diacylglycerol---glycerol-3-phosphate 3-phosphatidyltransferase: pgsA (XCC2114).
  Phosphatidylglycerophosphate => Phosphatidylglycerol. Phosphatidylglycerophosphate + H2O <=> Phosphatidylglycerol + Orthophosphate (R02029, EC 3.1.3.27). Catalysed by phosphatidylglycerophosphatase C: XCC0471.
  Phosphatidylglycerol => 1,2-Diacyl-sn-glycerol + 1,2-Diacyl-sn-glycerol. Phosphatidylglycerol + H2O <=> 1,2-Diacyl-sn-glycerol + sn-Glycerol 3-phosphate (R02027, EC 3.1.4.3). Catalysed by phospholipase C: XCC0947, plcN.
  Phosphatidylglycerol => Cardiolipin. 2 Phosphatidylglycerol <=> Cardiolipin + Glycerol (R07390, EC 2.7.8.-). Catalysed by cardiolipin synthase A/B: cls (XCC0014), XCC0290, cls (XCC4028), cls (XCC4176).
  Phosphatidylglycerol => Cardiolipin. Phosphatidylglycerol + Phosphatidylethanolamine <=> Cardiolipin + Ethanolamine (R11062, EC 2.7.8.-). Catalysed by cardiolipin synthase C: cls (XCC2706).

Compounds on the reference map, across all species
Acyl-CoA; L-Serine; Acetaldehyde; sn-Glycerol 3-phosphate; Glycerone phosphate; Choline; Phosphatidylcholine; Ethanolamine; CDP-diacylglycerol; CDP-choline; Phosphatidylglycerol; Ethanolamine phosphate; Phosphatidylethanolamine; Phosphatidate; CDP-glycerol; CDP-ethanolamine; Choline phosphate; sn-Glycerol 1-phosphate; 1,2-Diacyl-sn-glycerol; sn-Glycero-3-phosphocholine; 1-Acyl-sn-glycerol 3-phosphate; 1-Phosphatidyl-D-myo-inositol; N-Methylethanolamine phosphate; sn-Glycero-3-phosphoethanolamine; Phosphatidyl-N-methylethanolamine; Acetylcholine; Phosphatidylserine; Acylglycerone phosphate; 1-Acylglycerophosphoinositol; L-Serine-phosphoethanolamine; Phosphatidylglycerophosphate; 2-Acyl-sn-glycerol 3-phosphate; 1-Acyl-sn-glycero-3-phosphocholine; 2-Acyl-sn-glycero-3-phosphocholine; Phosphatidyl-N-dimethylethanolamine; 1-Acyl-sn-glycero-3-phosphoethanolamine; 3-(O-Geranylgeranyl)-sn-glycerol 1-phosphate; 2,3-Bis-(O-geranylgeranyl)-sn-glycerol 1-phosphate; 2-Acyl-sn-glycero-3-phosphoethanolamine; 2-Acyl-sn-glycero-3-phosphoserine; Aminoacyl-phosphatidylglycerol; Cardiolipin; Triethanolamine; Diethanolamine; Phosphodimethylethanolamine; CDP-2,3-bis-(O-geranylgeranyl)-sn-glycerol; 1-Acyl-sn-glycero-3-phosphoserine; 1-Acyl-sn-glycero-3-phosphoglycerol; Monolysocardiolipin; Diacylglycerylhomoserine; Diacylglyceryl-N,N,N-trimethylhomoserine; 2,3-Bis-(O-geranylgeranyl)-sn-glycero-1-phospho-L-serine; 2,3-Bis-(O-phytanyl)-sn-glycerol 1-phosphate; Heptaprenylglyceryl phosphate; Heptaprenylglycerol; Diacetylheptaprenylglycerol

The pathway described above: Glycerophospholipid metabolism - Xanthomonas campestris pv. campestris ATCC 33913
KEGG pathway xcc00564
Class: Metabolism > Lipid metabolism

Modules complete in this genome
  Phosphatidylcholine (PC) biosynthesis, PE => PC (M00091)
  Phosphatidylethanolamine (PE) biosynthesis, PA => PS => PE (M00093)

Related pathways
  Glycolysis / Gluconeogenesis; Glycine, serine and threonine metabolism; Glycerolipid metabolism; Inositol phosphate metabolism; Ether lipid metabolism; Pyruvate metabolism
